adenosine ribonucleotides de novo biosynthesis

Organism: Zea mays
Source: CornCyc table of 20230103 (computationally predicted pathway/genome database)

Reactions in order:
1. L-aspartate + IMP + GTP => adenylosuccinate + phosphate + GDP + 2 H+ (EC 6.3.4.4; ADENYLOSUCCINATE-SYNTHASE-RXN)
   enzyme: adenylosuccinate synthetase, encoded by Zm00001eb005660, Zm00001eb054000
2. adenylosuccinate => AMP + fumarate (EC 4.3.2.2; AMPSYN-RXN)
   enzyme: adenylosuccinate lyase, encoded by Zm00001eb015040, Zm00001eb113520, Zm00001eb297360, Zm00001eb319880, Zm00001eb395810
3. ATP + AMP <=> 2 ADP (EC 2.7.4.3; ADENYL-KIN-RXN)
   enzyme: adenylate kinase, encoded by Zm00001eb002420, Zm00001eb066700, Zm00001eb066720, Zm00001eb066740, Zm00001eb066750, Zm00001eb066760, Zm00001eb109850, Zm00001eb133450, Zm00001eb138610, Zm00001eb158850, Zm00001eb177670, Zm00001eb239710, Zm00001eb260410, Zm00001eb261190, Zm00001eb305840, Zm00001eb370400, Zm00001eb377150, Zm00001eb411760, Zm00001eb433400

Genes (26): Zm00001eb005660, Zm00001eb054000, Zm00001eb015040, Zm00001eb113520, Zm00001eb297360, Zm00001eb319880, Zm00001eb395810, Zm00001eb002420, Zm00001eb066700, Zm00001eb066720, Zm00001eb066740, Zm00001eb066750, Zm00001eb066760, Zm00001eb109850, Zm00001eb133450, Zm00001eb138610, Zm00001eb158850, Zm00001eb177670, Zm00001eb239710, Zm00001eb260410, Zm00001eb261190, Zm00001eb305840, Zm00001eb370400, Zm00001eb377150, Zm00001eb411760, Zm00001eb433400

Identifier: PWY-7219
Pathway class: Purine Riboucleotide De Novo Biosynthesis
Part of: superpathway of purine nucleotides de novo biosynthesis I; superpathway of adenosine nucleotides de novo biosynthesis I
Linked pathways: IMP -> Inosine-5'-phosphate Biosynthesis; L-aspartate -> L-aspartate biosynthesis; ADP -> ATP biosynthesis -> adenosine deoxyribonucleotides de novo biosynthesis I
Evidence in the reference record: experimental

Summary (from the reference record of this pathway):
The first purine nucleotide that is synthesized de novo is IMP (IMP). IMP is converted to adenylo-succinate by the enzyme adenylosuccinate synthetase, and the later is converted to the first adenosine nucleotide, AMP (AMP), by the action of adenylosuccinate lyase. AMP is phosphorylated to ADP and subsequently to ATP. The first reaction is catalyzed by adenylate kinase. Reactions that convert ADP to ATP are numerous and found in multiple pathways, including fueling pathways such as anaerobic respiration, TCA-cycle based aerobic respiration, fermentation, and glycolysis. However, a major source for this conversion is the ATP synthase complex, which is membrane bound and utilizes the proton gradient across membranes to phosphorylate ADP. This is the reaction depicted in this pathway. ADP can also be converted to the deoxy form. In bacterial systems genetic studies indicate that the majority of de novo purine biosynthetic genes are unlinked but may act as a single unit of regulation controlled by the `purR' repressor protein [PMID 2404765].
